Menaquinone biosynthesis in Brachyspira intermedia PWSA

Genome GCF_000223215.1 (Spirochaetota); 4 of 12 orthologous groups present.

- MenH, 2-succinyl-6-hydroxy-2,4-cyclohexadiene-1-carboxylate synthase (COG0596; EC 4.2.99.20): BINT_RS10895 (WP_014488633.1, 314 aa)
- MenE/FadK, O-succinylbenzoic acid-CoA ligase (COG0318; EC 6.2.1.26): BINT_RS06355 (WP_014487731.1, 448 aa)
- FadM, 1,4-dihydroxy-2-naphthoyl-CoA hydrolase (COG0824; EC 3.1.2.28): BINT_RS03185 (WP_014487116.1, 137 aa), BINT_RS06370 (WP_014487734.1, 141 aa)
- MtnN, Futalosine hydrolase (COG0775; EC 3.2.2.26): BINT_RS04215 (WP_014487316.1, 238 aa)
Not found in this genome: MenF (COG1169), MenD (COG1165), MenC (COG1441), MenB (COG0447), MenA (COG1575), MqnA (COG1427), Add (COG1816), MqnD (COG2107)
